Transport reactions in Panthera pardus (part 14 of 19)
Subsystem of 9691 (GEMsforTrophicLevels), a genome-scale metabolic model of Panthera pardus. It holds 4137 reactions and 598 genes.

reaction | equation | compartment | EC | gene rule | PMID
HMR_8891 | sn-glycerol-3-phosphate [cytosol] -> sn-glycerol-3-phosphate [mitochondria] | several | - | - | -
HMR_5414 | sn-glycerol-3-phosphate [cytosol] <-> sn-glycerol-3-phosphate [peroxisome] | several | - | - | 17045662
Formation of Glycerol-3-Phosphate | Glycerol 2-Phosphate <-> sn-glycerol-3-phosphate | cytosol | 3.1.1.4 | - | 182119, 3829393
Transport of Nicotinate D-Ribonucleotide | nicotinate ribonucleotide [extracellular] <-> nicotinate ribonucleotide [cytosol] | several | - | - | -
HMR_4275 | nicotinate ribonucleotide [cytosol] <-> nicotinate ribonucleotide [nucleus] | several | - | - | -
Transport of Orotidylic Acid | orotidine-5-phosphate [extracellular] <-> orotidine-5-phosphate [cytosol] | several | - | - | -
Transport of L-Arginosuccinic Acid | argininosuccinate [cytosol] -> argininosuccinate [extracellular] | several | - | - | -
Transport of Azelaic Acid (C08261, Azelate), Extracellular | azelaic acid [cytosol] <-> azelaic acid [extracellular] | several | - | - | -
Secretion of 3-Methyl-Thio-Propionate | 3-Methyl-Thio-Propionate [cytosol] -> 3-Methyl-Thio-Propionate [extracellular] | several | 3.1.1.3 | - | 3899101, 3085650, 1770796, 3689352
Transport of Phenyl Lactate | H+ [cytosol] + Phenyllactate [cytosol] <-> H+ [extracellular] + Phenyllactate [extracellular] | several | 3.1.1.4 | - | -
Transport of 21-Hydroxypregnenolone, Active Transport | 21-hydroxypregnenolone [cytosol] + ATP [cytosol] + H2O [cytosol] -> ADP [cytosol] + H+ [cytosol] + Pi [cytosol] + 21-hydroxypregnenolone [extracellular] | several | 3.1.1.4 | - | -
Transport of 21-Hydroxypregnenolone, Diffusion | 21-hydroxypregnenolone [cytosol] <-> 21-hydroxypregnenolone [extracellular] | several | 3.1.1.4 | - | -
Transport of 3- (4-Hydroxyphenyl)Lactate | 4-hydroxyphenyllactate [cytosol] + H+ [cytosol] <-> H+ [extracellular] + 4-hydroxyphenyllactate [extracellular] | several | 3.1.1.4 | - | -
Transport of 3- (3-Hydroxy-Phenyl)Propionate Hydroxy Derivative Glucuronide into Urine | 3-(3-Hydroxy-Phenyl)Propionate Hydroxy Derivative Glucuronide [cytosol] <-> 3-(3-Hydroxy-Phenyl)Propionate Hydroxy Derivative Glucuronide [extracellular] | several | 3.1.1.4 | - | 11375750
Transpot of 3-Hydroxypropionate | hydracrylate [cytosol] <-> hydracrylate [extracellular] | several | 3.1.1.4 | - | -
Transport of 3-Methoxytyramine, Diffusion | 3-methoxytyramine [cytosol] <-> 3-methoxytyramine [extracellular] | several | 3.1.1.4 | - | -
Transport of 3-Ureidoisobutyrate, Diffusion | 3-ureidoisobutyrate [cytosol] <-> 3-ureidoisobutyrate [extracellular] | several | 3.1.1.4 | - | -
Diffusion of 4-Acetamidobutanoate | 4-acetamidobutanoate [extracellular] <-> 4-acetamidobutanoate [cytosol] | several | 3.1.1.4 | - | -
Transport of 4- (Trimethylammonio)Butanoate, Sodium Symport | gamma-butyrobetaine [cytosol] + Na+ [cytosol] <-> Na+ [extracellular] + gamma-butyrobetaine [extracellular] | several | 3.1.1.4 | - | -
Transport of 4- (Trimethylammonio)Butanoate, Proton Symport | gamma-butyrobetaine [cytosol] + H+ [cytosol] <-> H+ [extracellular] + gamma-butyrobetaine [extracellular] | several | 3.1.1.4 | - | -
Transport of 5, 6-Dihydrouracil, Sodium Symport | 5,6-Dihydrouracil [cytosol] + Na+ [cytosol] <-> Na+ [extracellular] + 5,6-Dihydrouracil [extracellular] | several | 3.1.1.4 | - | -
Transport of 5, 6-Dihydrouracil, Diffusion | 5,6-Dihydrouracil [cytosol] <-> 5,6-Dihydrouracil [extracellular] | several | 3.1.1.4 | - | -
Transport of 5(S)-HPETE, Active Transport | 5(S)-HPETE [cytosol] + ATP [cytosol] + H2O [cytosol] -> ADP [cytosol] + H+ [cytosol] + Pi [cytosol] + 5(S)-HPETE [extracellular] | several | 3.1.1.4 | - | 9831619, 5555776, 23104810
Transport of 5(S)-HPETE, Diffusion | 5(S)-HPETE [cytosol] <-> 5(S)-HPETE [extracellular] | several | 3.1.1.4 | - | -
D-Arabitol Transport via Diffusion | D-Arabitol [extracellular] <-> D-Arabitol [cytosol] | several | 3.1.1.4 | - | -
D-Arabitol Transport in via Proton Symporter | H+ [extracellular] + D-Arabitol [extracellular] <-> H+ [cytosol] + D-Arabitol [cytosol] | several | 3.1.1.4 | - | -
Transport of N-Acetyl-L-Glutamate, Diffusion | N-acetyl-L-glutamate [cytosol] <-> N-acetyl-L-glutamate [extracellular] | several | 3.1.1.4 | - | -
Intra-Cellular Transport of Acetyl-Glycine | Acetyl-Glycine [mitochondria] <-> Acetyl-Glycine [cytosol] | several | 3.1.1.4 | - | 24816252
Extracellular Transport of Acetyl-Glycine | Acetyl-Glycine [cytosol] <-> Acetyl-Glycine [extracellular] | several | 3.1.1.4 | - | 24816252
Intracellular Transport of Acetyl-Lysine | Acetyl-L-Lysine [mitochondria] <-> Acetyl-L-Lysine [cytosol] | several | 3.1.1.4 | - | -
Transport of Acetyl-Lysine, Extracellular | Acetyl-L-Lysine [cytosol] <-> Acetyl-L-Lysine [extracellular] | several | 3.1.1.4 | - | -
Diffusion of N(2)-Acetyl-L-Ornithine | N-acetylornithine [cytosol] <-> N-acetylornithine [extracellular] | several | 3.1.1.4 | - | -
Intra-Cellular Transport of Acetyl-Threonine | Acetyl-Threonine [mitochondria] <-> Acetyl-Threonine [cytosol] | several | 3.1.1.4 | - | 24816252
Extracellular Transport of Acetyl-Threonine | Acetyl-Threonine [cytosol] <-> Acetyl-Threonine [extracellular] | several | 3.1.1.4 | - | 24816252
Transport of Adipic Acid, Diffusion | Adipic Acid [cytosol] <-> Adipic Acid [extracellular] | several | 3.1.1.4 | - | -
Secretion of 2-Hydroxyadipic Acid | 2-Hydroxyadipic Acid [cytosol] <-> 2-Hydroxyadipic Acid [extracellular] | several | 3.1.1.4 | - | -
Transport of Allantoin | allantoin [cytosol] <-> allantoin [extracellular] | several | 3.1.1.4 | - | -
Transport of S-Adenosyl-L-Methionine, Paracellular Transport | SAM [cytosol] <-> SAM [extracellular] | several | 3.1.1.4 | - | 15901349
Secretion of 19-Hydroxyandrost-4-Ene-3, 17-Dione | 19-Hydroxyandrost-4-Ene-3,17-Dione [cytosol] <-> 19-Hydroxyandrost-4-Ene-3,17-Dione [extracellular] | several | 3.1.2.2 | - | -
Transport of Biliverdin | biliverdin [cytosol] + Na+ [cytosol] <-> Na+ [extracellular] + biliverdin [extracellular] | several | 3.1.2.2 | - | -
(S)-2-Aminobutanoate | (S)-2-aminobutanoate [cytosol] <-> (S)-2-aminobutanoate [extracellular] | several | 3.1.2.2 | - | -
Transport of N-Acetylmethionine, Extracellular | Na+ [cytosol] + N-acetylmethionine [cytosol] <-> Na+ [extracellular] + N-acetylmethionine [extracellular] | several | 3.1.4.2 | SLC13A3 | 15337171, 21554324
Transport of N-Acetylmethionine, Intracellular | N-acetylmethionine [cytosol] <-> N-acetylmethionine [mitochondria] | several | 3.5.1.17 | - | 15337171, 21554324
Transport of Lithocholate, Intracellular | lithocholate [endoplasmic reticulum] <-> lithocholate [cytosol] | several | - | - | -
Transport of Lithocholate, Active Transport | ATP [cytosol] + H2O [cytosol] + lithocholate [cytosol] -> ADP [cytosol] + H+ [cytosol] + lithocholate [extracellular] + Pi [cytosol] | several | 6.3.2.11 | ENSPPRG00000013105 or ABCB11 | 19498215
Transport of Lithocholate, Sodium Symport | lithocholate [cytosol] + Na+ [cytosol] <-> lithocholate [extracellular] + Na+ [extracellular] | several | - | SLC10A1 | 19498215
Transport of Lithocholate, Intracellular | lithocholate [peroxisome] <-> lithocholate [cytosol] | several | - | - | -
Transport of Deoxycholate | 3alpha,12alpha-dihydroxy-5beta-cholanate [cytosol] + ATP [cytosol] + H2O [cytosol] -> ADP [cytosol] + H+ [cytosol] + Pi [cytosol] + 3alpha,12alpha-dihydroxy-5beta-cholanate [extracellular] | several | - | ENSPPRG00000013105 or ABCB11 | -
Transport of 13(S)-HPODE, Active | 13(S)-HPODE [cytosol] + ATP [cytosol] + H2O [cytosol] -> ADP [cytosol] + H+ [cytosol] + Pi [cytosol] + 13(S)-HPODE [extracellular] | several | - | - | 9831619, 5555776, 23104810
Transport of 13(S)-HPODE, Diffusion | 13(S)-HPODE [cytosol] <-> 13(S)-HPODE [extracellular] | several | - | - | -
Transport of 5(S)-HETE, Active Transport | 5(S)-HETE [cytosol] + ATP [cytosol] + H2O [cytosol] -> ADP [cytosol] + H+ [cytosol] + Pi [cytosol] + 5(S)-HETE [extracellular] | several | - | - | 9831619, 5555776, 23104810
Transport of 5(S)-HETE, Diffusion | 5(S)-HETE [cytosol] <-> 5(S)-HETE [extracellular] | several | - | - | -
Transport of Taurodeoxycholate | ATP [cytosol] + H2O [cytosol] + taurodeoxycholate [cytosol] -> ADP [cytosol] + H+ [cytosol] + Pi [cytosol] + taurodeoxycholate [extracellular] | several | - | ENSPPRG00000013105 or ABCB11 | -
Transport of Prostaglandin A2, Intracellular | prostaglandin A2 [mitochondria] <-> prostaglandin A2 [cytosol] | several | - | - | -
Transport of Prostaglandin A2, Intracellular | prostaglandin A2 [endoplasmic reticulum] <-> prostaglandin A2 [cytosol] | several | - | - | -
Transport of Lipoxin A4, Proton Symport | H+ [cytosol] + lipoxin A4 [cytosol] <-> H+ [extracellular] + lipoxin A4 [extracellular] | several | - | - | 7810593
Transport of Lipoxin B4, Proton Symport | H+ [cytosol] + lipoxin B4 [cytosol] <-> H+ [extracellular] + lipoxin B4 [extracellular] | several | - | - | 7810593
Transport of Prostaglandin E3, Intracellular | prostaglandin E3 [nucleus] <-> prostaglandin E3 [cytosol] | several | - | - | -
Transport of Anandamide, Diffusion | anandamide [cytosol] <-> anandamide [extracellular] | several | - | - | 15979096, 15930521
Transport of 5, 6-EET, Active Transport | 5,6-EET [cytosol] + ATP [cytosol] + H2O [cytosol] -> ADP [cytosol] + H+ [cytosol] + Pi [cytosol] + 5,6-EET [extracellular] | several | - | - | 9831619, 5555776, 23104810
Transport of 5, 6-EET, Diffusion | 5,6-EET [cytosol] <-> 5,6-EET [extracellular] | several | - | - | -
Transport of 8, 9-EET, Diffusion | 8,9-EET [cytosol] <-> 8,9-EET [extracellular] | several | - | - | -
Transport of 8, 9-EET, Active Transport | 8,9-EET [cytosol] + ATP [cytosol] + H2O [cytosol] -> ADP [cytosol] + H+ [cytosol] + Pi [cytosol] + 8,9-EET [extracellular] | several | - | - | 9831619, 5555776, 23104810
Transport of 9 (10)-Epome, Active Transport | 9(10)-EpOME [cytosol] + ATP [cytosol] + H2O [cytosol] -> ADP [cytosol] + H+ [cytosol] + Pi [cytosol] + 9(10)-EpOME [extracellular] | several | - | - | 9831619, 5555776, 23104810
Transport of 9 (10)-Epome, Diffusion | 9(10)-EpOME [cytosol] <-> 9(10)-EpOME [extracellular] | several | - | - | -
Transport of 12 (13)-Epome, FATP | 12(13)-EpOME [cytosol] + ATP [cytosol] + H2O [cytosol] -> ADP [cytosol] + H+ [cytosol] + Pi [cytosol] + 12(13)-EpOME [extracellular] | several | - | - | 9831619, 5555776, 23104810
Transport of 12 (13)-Epome, Diffusion | 12(13)-EpOME [cytosol] <-> 12(13)-EpOME [extracellular] | several | - | - | -
Transport of 6-Oxo-Prostaglandin F1Alpha, Intracellular | 6-oxo-prostaglandin F1alpha [endoplasmic reticulum] <-> 6-oxo-prostaglandin F1alpha [cytosol] | several | - | - | -
Transport of 5Beta-Cholestane-3Alpha, 7Alpha, 12Alpha, 24S, 25-Pentol, Active Transport | ATP [cytosol] + H2O [cytosol] + 5beta-cholestane-3alpha,7alpha,12alpha,24s,25-pentol [cytosol] -> ADP [cytosol] + H+ [cytosol] + Pi [cytosol] + 5beta-cholestane-3alpha,7alpha,12alpha,24s,25-pentol [extracellular] | several | - | ENSPPRG00000013105 or ABCB11 | -
Active Transport of 8-Dehydrocholesterol | ATP [cytosol] + H2O [cytosol] + 8-Dehydrocholesterol [cytosol] -> ADP [cytosol] + H+ [cytosol] + Pi [cytosol] + 8-Dehydrocholesterol [extracellular] | several | - | - | -
Transport of 8-Dehydrocholesterol, Diffusion | 8-Dehydrocholesterol [cytosol] <-> 8-Dehydrocholesterol [extracellular] | several | - | - | -
Transport of Acetyl-Alanine | N-acetyl-L-alanine [cytosol] <-> N-acetyl-L-alanine [extracellular] | several | - | - | -
Transport of N-Acetyl-L-Asparagine | N-acetyl-L-asparagine [cytosol] <-> N-acetyl-L-asparagine [extracellular] | several | - | - | -
Transport for Beta-Hydroxy-Beta-Methylbutyrate | beta-hydroxy-beta-methylbutyrate [cytosol] <-> beta-hydroxy-beta-methylbutyrate [extracellular] | several | - | - | -
Transport of 6-Trans-Leukotriene B4, Active Transport | 6-trans-LTB4 [cytosol] + ATP [cytosol] + H2O [cytosol] -> ADP [cytosol] + H+ [cytosol] + Pi [cytosol] + 6-trans-LTB4 [extracellular] | several | - | - | 7966417
Transport of (8Z, 11Z, 14Z)-Eicosatrienoic Acid, Active Transport | ATP [cytosol] + H2O [cytosol] + (8Z,11Z,14Z)-Eicosatrienoic Acid [cytosol] -> ADP [cytosol] + H+ [cytosol] + Pi [cytosol] + (8Z,11Z,14Z)-Eicosatrienoic Acid [extracellular] | several | - | - | 24653705, 9831619, 5555776, 23104810
Transport of Cis, Cis-11, 14-Eicosadienoyl Coenzyme A, Active Transport | ATP [cytosol] + H2O [cytosol] + Cis,Cis-11,14-Eicosadienoic Acid [cytosol] -> ADP [cytosol] + H+ [cytosol] + Pi [cytosol] + Cis,Cis-11,14-Eicosadienoic Acid [extracellular] | several | - | - | 24653705, 9831619, 5555776, 23104810
Transport of Cis, Cis-11, 14-Eicosadienoyl Coenzyme A, Diffusion | Cis,Cis-11,14-Eicosadienoic Acid [cytosol] <-> Cis,Cis-11,14-Eicosadienoic Acid [extracellular] | several | - | - | -
Transport of Androsterone Sulfate | androsterone sulfate [cytosol] <-> androsterone sulfate [extracellular] | several | - | - | 20649839, 16317684
Transport of 5, 12, 20-Trihete, Active Transport | 5,12,20-TriHETE [cytosol] + ATP [cytosol] + H2O [cytosol] -> ADP [cytosol] + H+ [cytosol] + Pi [cytosol] + 5,12,20-TriHETE [extracellular] | several | - | - | 7966417
Transport of Leukotriene B5, Active Transport | ATP [cytosol] + H2O [cytosol] + leukotriene B5 [cytosol] -> ADP [cytosol] + H+ [cytosol] + Pi [cytosol] + leukotriene B5 [extracellular] | several | - | - | 7966417
Intracellular Transport of Cortisone | cortisone [endoplasmic reticulum] <-> cortisone [cytosol] | several | - | - | 20649839, 16317684
Extracellular Transport of Cortisone | cortisone [cytosol] <-> cortisone [extracellular] | several | - | - | 20649839, 16317684
Transport of Dodecanedioic Acid by FATP | ATP [cytosol] + H2O [cytosol] + Dodecanedioic Acid [cytosol] -> ADP [cytosol] + H+ [cytosol] + Pi [cytosol] + Dodecanedioic Acid [extracellular] | several | - | - | 24653705, 9831619, 5555776, 23104810
Transport of Dodecanedioic Acid by Diffusion | Dodecanedioic Acid [cytosol] <-> Dodecanedioic Acid [extracellular] | several | - | - | -
Transport of N-Formimidoyl-L-Glutamate | N-formimino-L-glutamate [cytosol] <-> N-formimino-L-glutamate [extracellular] | several | - | - | -
Transport of Galactitol | galactitol [cytosol] <-> galactitol [extracellular] | several | - | - | -
Transport of Glycerol-2-Phosphate | 2 H+ [cytosol] + Glycerol 2-Phosphate [cytosol] <-> 2 H+ [extracellular] + Glycerol 2-Phosphate [extracellular] | several | - | - | -
Transport of Hexadecanediocacid by FATP | ATP [cytosol] + H2O [cytosol] + Hexadecanediocacid [cytosol] -> ADP [cytosol] + H+ [cytosol] + Pi [cytosol] + Hexadecanediocacid [extracellular] | several | - | - | 24653705, 9831619, 5555776, 23104810
Transport of Hexadecanediocacid by Diffusion | Hexadecanediocacid [cytosol] <-> Hexadecanediocacid [extracellular] | several | - | - | 10331655, 11478366
Transport of Homogentisate | homogentisate [cytosol] <-> homogentisate [extracellular] | several | - | - | -
Transport of Homocitrulline | Homocitrulline [cytosol] <-> Homocitrulline [extracellular] | several | - | - | -
3- (3-Hydroxyphenyl)Propionate Transport via Proton Symport, Reversible into Caco 2 Cells | H+ [extracellular] + 3-(3-Hydroxy-Phenyl)Propionate [extracellular] <-> H+ [cytosol] + 3-(3-Hydroxy-Phenyl)Propionate [cytosol] | several | - | - | 15479001, 12663291, 12739169
Transport of Hexanoate, Peroxisome | hexanoyl-CoA [peroxisome] <-> hexanoyl-CoA [cytosol] | several | - | - | -
HMR_0169 | hexanoyl-CoA [cytosol] <-> hexanoyl-CoA [mitochondria] | several | - | DBI | -
Transport of Hexanoate, Cytosol | hexanoyl-CoA [cytosol] <-> hexanoyl-CoA [extracellular] | several | - | - | -
Transport of W-Carboxy Leukotriene B4, Active Transport | 20-COOH-LTB4 [cytosol] + ATP [cytosol] + H2O [cytosol] -> ADP [cytosol] + H+ [cytosol] + Pi [cytosol] + 20-COOH-LTB4 [extracellular] | several | - | - | 7966417
Transport of W-Hydroxyl Leukotriene B4, Intracellular Transport | 20-OH-LTB4 [endoplasmic reticulum] + ATP [endoplasmic reticulum] + H2O [endoplasmic reticulum] -> 20-OH-LTB4 [cytosol] + ADP [endoplasmic reticulum] + H+ [endoplasmic reticulum] + Pi [endoplasmic reticulum] | several | - | - | 7966417
Transport of W-Hydroxyl Leukotriene B4, Active Transport | 20-OH-LTB4 [cytosol] + ATP [cytosol] + H2O [cytosol] -> ADP [cytosol] + H+ [cytosol] + Pi [cytosol] + 20-OH-LTB4 [extracellular] | several | - | - | 7966417
Transport of L-Pipecolic Acid by Sodium Symport, Extracellular | Na+ [cytosol] + L-pipecolate [cytosol] <-> Na+ [extracellular] + L-pipecolate [extracellular] | several | - | - | 7464982
Transport of L-Pipecolic Acid by Sodium Symport, Intracellular | Na+ [cytosol] + L-pipecolate [cytosol] <-> L-pipecolate [peroxisome] + Na+ [peroxisome] | several | - | - | 7464982
Transport of Lathosterol, Energy Dependant | ATP [cytosol] + H2O [cytosol] + lathosterol [cytosol] -> ADP [cytosol] + H+ [cytosol] + Pi [cytosol] + lathosterol [extracellular] | several | - | - | -
Transport of Lathosterol, Diffusion | lathosterol [cytosol] <-> lathosterol [extracellular] | several | - | - | -
Transport of (R)-Mevalonate | (R)-mevalonate [cytosol] <-> (R)-mevalonate [extracellular] | several | - | - | 3643925
Transport of N- (Omega)-Hydroxyarginine, Diffusion | N-(omega)-hydroxyarginine [cytosol] <-> N-(omega)-hydroxyarginine [extracellular] | several | - | - | -
Transport of Phenylacetate by Diffusion | phenylacetate [cytosol] <-> phenylacetate [extracellular] | several | - | - | -
Transport of Erythro-5-Hydroxy-L-Lysinium, Diffusion | L-hydroxylysine [cytosol] <-> L-hydroxylysine [extracellular] | several | - | - | -
Transport of O-Phospho-L-Serine, Diffusion | 3-phosphoserine [cytosol] <-> 3-phosphoserine [extracellular] | several | - | - | -
Transport of L-Saccharopinate, Intracellular | saccharopine [cytosol] <-> saccharopine [mitochondria] | several | - | - | -
Transport of L-Saccharopinate, Extracellular | saccharopine [cytosol] <-> saccharopine [extracellular] | several | - | - | -
Transport of Sebacic Acid by Diffusion | Sebacicacid [cytosol] <-> Sebacicacid [extracellular] | several | - | - | -
Transport of Suberic Acid by Diffusion | Suberic Acid [cytosol] <-> Suberic Acid [extracellular] | several | - | - | -
Transport of Cis-5, 8-Tetradecadienoic Acid, Active Transport | ATP [cytosol] + H2O [cytosol] + Cia-5,8, Tetradecadienoic Acid [cytosol] -> ADP [cytosol] + H+ [cytosol] + Pi [cytosol] + Cia-5,8, Tetradecadienoic Acid [extracellular] | several | - | - | 24653705, 9831619, 5555776, 23104810
Transport of Cis-5, 8-Tetradecadienoic Acid, Diffusion | Cia-5,8, Tetradecadienoic Acid [cytosol] <-> Cia-5,8, Tetradecadienoic Acid [extracellular] | several | - | - | -
Transport of L-Threonate by Active Transport | ATP [cytosol] + H2O [cytosol] + threonate [cytosol] -> ADP [cytosol] + H+ [cytosol] + Pi [cytosol] + threonate [extracellular] | several | - | - | 10420182
Transport of Urocanate | urocanate [cytosol] <-> urocanate [extracellular] | several | - | - | -
Transport of W-Hydroxyl Arachidonic Acid, Intracellular | 10-HETE [endoplasmic reticulum] + ATP [endoplasmic reticulum] + H2O [endoplasmic reticulum] -> 10-HETE [cytosol] + ADP [endoplasmic reticulum] + H+ [endoplasmic reticulum] + Pi [endoplasmic reticulum] | several | - | - | 24653705, 9831619, 5555776, 23104810
Transport of Acetyl Isoleucine, Intracellular | Acetyl Isoleucine (Chemspider Id: 9964364) [mitochondria] <-> Acetyl Isoleucine (Chemspider Id: 9964364) [cytosol] | several | - | - | -
Transport of Acetyl Isoleucine, Extracellular | Acetyl Isoleucine (Chemspider Id: 9964364) [cytosol] <-> Acetyl Isoleucine (Chemspider Id: 9964364) [extracellular] | several | - | - | -
Transport of Acetyl Leucine, Intracellular | N-Acetylleucine [mitochondria] <-> N-Acetylleucine [cytosol] | several | - | - | -
Transport of Acetyl Leucine, Extracellular | N-Acetylleucine [cytosol] <-> N-Acetylleucine [extracellular] | several | - | - | -
Transport of Acetyl Homoserine, Intracellular | Acetylhomoserine [mitochondria] <-> Acetylhomoserine [cytosol] | several | - | - | -
Transport of Acetyl Homoserine, Extracellular | Acetylhomoserine [cytosol] <-> Acetylhomoserine [extracellular] | several | - | - | -
Transport of Phenylacetylglycine, Extracellular | Phenylacetylglycine_phacgly [cytosol] <-> Phenylacetylglycine_phacgly [extracellular] | several | - | - | -
Transport of Estriol | ATP [cytosol] + estriol [cytosol] + H2O [cytosol] -> ADP [cytosol] + estriol [extracellular] + H+ [cytosol] + Pi [cytosol] | several | - | - | -
Intracellular Transport of Lysophosphatidic Acid | Lysophosphatidic Acid [peroxisome] <-> Lysophosphatidic Acid [cytosol] | several | - | - | -
Indole Uptake into the Liver | Indole [extracellular] -> Indole [cytosol] | several | - | - | 21343587
P-Cresol Uptake into the Liver | P-Cresol [extracellular] -> P-Cresol [cytosol] | several | - | - | 21343587
Transport of Trehalose, Reversible | trehalose [extracellular] <-> trehalose [cytosol] | several | - | - | 12065209
Transport of 16Alpha-Hydroxyestrone | 16alpha-hydroxyestrone [cytosol] <-> 16alpha-hydroxyestrone [extracellular] | several | - | - | 24870542
Transport of Maltotetraose, Reversible | maltotetraose [extracellular] <-> maltotetraose [cytosol] | several | - | - | 24870542
Transport of 6,7-Dihydrobiopterin | dihydrobiopterin [cytosol] <-> dihydrobiopterin [extracellular] | several | - | - | 24870542
Transport of AlaArgCys, Extracellular | H+ [extracellular] + Alanyl-Arginyl-Cysteine [extracellular] <-> H+ [cytosol] + Alanyl-Arginyl-Cysteine [cytosol] | several | - | SLC15A2 or SLC15A1 | -
Transport of AlaArgGly, Extracellular | H+ [extracellular] + Alanyl-Arginyl-Glycine [extracellular] <-> H+ [cytosol] + Alanyl-Arginyl-Glycine [cytosol] | several | - | SLC15A2 or SLC15A1 | -
Transport of AlaAsnLeu, Extracellular | H+ [extracellular] + Alanyl-Asparaginyl-Leucine [extracellular] <-> H+ [cytosol] + Alanyl-Asparaginyl-Leucine [cytosol] | several | - | SLC15A2 or SLC15A1 | -
Transport of AlaGlyLys, Extracellular | H+ [extracellular] + Alanyl-Glycyl-Lysine [extracellular] <-> H+ [cytosol] + Alanyl-Glycyl-Lysine [cytosol] | several | - | SLC15A2 or SLC15A1 | -
Transport of AlaHisAla, Extracellular | H+ [extracellular] + Alanyl-Histidyl-Alanine [extracellular] <-> H+ [cytosol] + Alanyl-Histidyl-Alanine [cytosol] | several | - | SLC15A2 or SLC15A1 | -
Transport of AlaLysThr, Extracellular | H+ [extracellular] + Alanyl-Lysine-Threonine [extracellular] <-> H+ [cytosol] + Alanyl-Lysine-Threonine [cytosol] | several | - | SLC15A2 or SLC15A1 | -
Transport of ArgAlaAla, Extracellular | H+ [extracellular] + Arginyl-Alanyl-Alanine [extracellular] <-> H+ [cytosol] + Arginyl-Alanyl-Alanine [cytosol] | several | - | SLC15A2 or SLC15A1 | -
Transport of ArgAlaPhe, Extracellular | H+ [extracellular] + Arginyl-Alanine-Phenylalanine [extracellular] <-> H+ [cytosol] + Arginyl-Alanine-Phenylalanine [cytosol] | several | - | SLC15A2 or SLC15A1 | -
Transport of ArgAlaThr, Extracellular | H+ [extracellular] + Arginyl-Alanyl-Threonine [extracellular] <-> H+ [cytosol] + Arginyl-Alanyl-Threonine [cytosol] | several | - | SLC15A2 or SLC15A1 | -
Transport of ArgArg, Extracellular | H+ [extracellular] + Arginyl-Arginine [extracellular] <-> H+ [cytosol] + Arginyl-Arginine [cytosol] | several | - | SLC15A2 or SLC15A1 | -
Transport of ArgArgLys, Extracellular | H+ [extracellular] + Arginyl-Arginyl-Lysine [extracellular] <-> H+ [cytosol] + Arginyl-Arginyl-Lysine [cytosol] | several | - | SLC15A2 or SLC15A1 | -
Transport of ArgArgMet, Extracellular | H+ [extracellular] + Arginyl-Arginyl-Metheonine [extracellular] <-> H+ [cytosol] + Arginyl-Arginyl-Metheonine [cytosol] | several | - | SLC15A2 or SLC15A1 | -
Transport of ArgCysGly, Extracellular | H+ [extracellular] + Arginyl-Cystinyl-Glycine [extracellular] <-> H+ [cytosol] + Arginyl-Cystinyl-Glycine [cytosol] | several | - | SLC15A2 or SLC15A1 | -
Transport of ArgCysSer, Extracellular | H+ [extracellular] + Arginyl-Cystinyl-Serine [extracellular] <-> H+ [cytosol] + Arginyl-Cystinyl-Serine [cytosol] | several | - | SLC15A2 or SLC15A1 | -
Transport of ArgGluGlu, Extracellular | H+ [extracellular] + Arginyl-Glutamyl-Glutamate [extracellular] <-> H+ [cytosol] + Arginyl-Glutamyl-Glutamate [cytosol] | several | - | SLC15A2 or SLC15A1 | -
Transport of ArgGluPro, Extracellular | H+ [extracellular] + Arginyl-Glutamyl-Proline [extracellular] <-> H+ [cytosol] + Arginyl-Glutamyl-Proline [cytosol] | several | - | SLC15A2 or SLC15A1 | -
Transport of ArgGlyGly, Extracellular | H+ [extracellular] + Arginyl-Glycyl-Glycine [extracellular] <-> H+ [cytosol] + Arginyl-Glycyl-Glycine [cytosol] | several | - | SLC15A2 or SLC15A1 | -
Transport of ArgHisThr, Extracellular | H+ [extracellular] + Arginyl-Histidyl-Threonine [extracellular] <-> H+ [cytosol] + Arginyl-Histidyl-Threonine [cytosol] | several | - | SLC15A2 or SLC15A1 | -
Transport of ArgLeuPhe, Extracellular | H+ [extracellular] + Arginyl-Leucyl-Phenylalanine [extracellular] <-> H+ [cytosol] + Arginyl-Leucyl-Phenylalanine [cytosol] | several | - | SLC15A2 or SLC15A1 | -
Transport of ArgLysAsp, Extracellular | H+ [extracellular] + Arginyl-Lysyl-Aspartate [extracellular] <-> H+ [cytosol] + Arginyl-Lysyl-Aspartate [cytosol] | several | - | SLC15A2 or SLC15A1 | -
Transport of ArgPheArg, Extracellular | H+ [extracellular] + Arginyl-Phenylalanine-Arginine [extracellular] <-> H+ [cytosol] + Arginyl-Phenylalanine-Arginine [cytosol] | several | - | SLC15A2 or SLC15A1 | -
Transport of ArgProMet, Extracellular | H+ [extracellular] + Arginyl-Prolyl-Methionine [extracellular] <-> H+ [cytosol] + Arginyl-Prolyl-Methionine [cytosol] | several | - | SLC15A2 or SLC15A1 | -
Transport of ArgProThr, Extracellular | H+ [extracellular] + Arginyl-Prolyl-Threonine [extracellular] <-> H+ [cytosol] + Arginyl-Prolyl-Threonine [cytosol] | several | - | SLC15A2 or SLC15A1 | -
Transport of ArgSerSer, Extracellular | H+ [extracellular] + Arginyl-Seryl-Serine [extracellular] <-> H+ [cytosol] + Arginyl-Seryl-Serine [cytosol] | several | - | SLC15A2 or SLC15A1 | -
Transport of ArgtyrVal, Extracellular | H+ [extracellular] + Argtyrval [extracellular] <-> H+ [cytosol] + Argtyrval [cytosol] | several | - | SLC15A2 or SLC15A1 | -
Transport of ArgValCys, Extracellular | H+ [extracellular] + Arginyl-Valyl-Cysteine [extracellular] <-> H+ [cytosol] + Arginyl-Valyl-Cysteine [cytosol] | several | - | SLC15A2 or SLC15A1 | -
Transport of ArgValTrp, Extracellular | H+ [extracellular] + Arginyl-Valyl-Tryptophan [extracellular] <-> H+ [cytosol] + Arginyl-Valyl-Tryptophan [cytosol] | several | - | SLC15A2 or SLC15A1 | -
Transport of AsnAsnArg, Extracellular | H+ [extracellular] + Asparaginyl-Asparaginyl-Arginine [extracellular] <-> H+ [cytosol] + Asparaginyl-Asparaginyl-Arginine [cytosol] | several | - | SLC15A2 or SLC15A1 | -
Transport of AsnCysCys, Extracellular | H+ [extracellular] + Asparaginyl-Cysteinyl-Cysteine [extracellular] <-> H+ [cytosol] + Asparaginyl-Cysteinyl-Cysteine [cytosol] | several | - | SLC15A2 or SLC15A1 | -
Transport of AsnMetPro, Extracellular | H+ [extracellular] + Asparaginyl-Methionyl-Proline [extracellular] <-> H+ [cytosol] + Asparaginyl-Methionyl-Proline [cytosol] | several | - | SLC15A2 or SLC15A1 | -
Transport of AsnPheAsp, Extracellular | H+ [extracellular] + Asparaginyl-Phenylalanyl-Aspartate [extracellular] <-> H+ [cytosol] + Asparaginyl-Phenylalanyl-Aspartate [cytosol] | several | - | SLC15A2 or SLC15A1 | -
Transport of AsnPheCys, Extracellular | H+ [extracellular] + Asparaginyl-Phenylalanyl-Cysteine [extracellular] <-> H+ [cytosol] + Asparaginyl-Phenylalanyl-Cysteine [cytosol] | several | - | SLC15A2 or SLC15A1 | -
Transport of AsntyrGly, Extracellular | H+ [extracellular] + Asparaginyl-Tyrosyl-Glycine [extracellular] <-> H+ [cytosol] + Asparaginyl-Tyrosyl-Glycine [cytosol] | several | - | SLC15A2 or SLC15A1 | -
Transport of AsntyrPhe, Extracellular | H+ [extracellular] + Asparaginyl-Tyrosyl-Phenylalanine [extracellular] <-> H+ [cytosol] + Asparaginyl-Tyrosyl-Phenylalanine [cytosol] | several | - | SLC15A2 or SLC15A1 | -
Transport of AsntyrThr, Extracellular | H+ [extracellular] + Asparaginyl-Tyrosyl-Threonine [extracellular] <-> H+ [cytosol] + Asparaginyl-Tyrosyl-Threonine [cytosol] | several | - | SLC15A2 or SLC15A1 | -
Transport of AspAlaArg, Extracellular | H+ [extracellular] + Asparaginyl-Alanyl-Arginine [extracellular] <-> H+ [cytosol] + Asparaginyl-Alanyl-Arginine [cytosol] | several | - | SLC15A2 or SLC15A1 | -
Transport of AspAsnGlu, Extracellular | H+ [extracellular] + Aspartyl-Asparaginyl-Glutamate [extracellular] <-> H+ [cytosol] + Aspartyl-Asparaginyl-Glutamate [cytosol] | several | - | SLC15A2 or SLC15A1 | -
Transport of AspGlu, Extracellular | H+ [extracellular] + Aspartyl-Glutamate [extracellular] <-> H+ [cytosol] + Aspartyl-Glutamate [cytosol] | several | - | SLC15A2 or SLC15A1 | -
Transport of AspGluPro, Extracellular | H+ [extracellular] + Aspartyl-Glutamyl-Proline [extracellular] <-> H+ [cytosol] + Aspartyl-Glutamyl-Proline [cytosol] | several | - | SLC15A2 or SLC15A1 | -
Transport of AspGluTrp, Extracellular | H+ [extracellular] + Aspartyl-Glutamyl-Tryptophan [extracellular] <-> H+ [cytosol] + Aspartyl-Glutamyl-Tryptophan [cytosol] | several | - | SLC15A2 or SLC15A1 | -
Transport of AspHisCys, Extracellular | H+ [extracellular] + Aspartyl-Histidyl-Cysteine [extracellular] <-> H+ [cytosol] + Aspartyl-Histidyl-Cysteine [cytosol] | several | - | SLC15A2 or SLC15A1 | -
Transport of AspHisPro, Extracellular | H+ [extracellular] + Aspartyl-Histidyl-Proline [extracellular] <-> H+ [cytosol] + Aspartyl-Histidyl-Proline [cytosol] | several | - | SLC15A2 or SLC15A1 | -
Transport of AspLysGlu, Extracellular | H+ [extracellular] + Aspartyl-Lysyl-Glutamate [extracellular] <-> H+ [cytosol] + Aspartyl-Lysyl-Glutamate [cytosol] | several | - | SLC15A2 or SLC15A1 | -
Transport of AspLysHis, Extracellular | H+ [extracellular] + Aspartyl-Lysyl-Histidine [extracellular] <-> H+ [cytosol] + Aspartyl-Lysyl-Histidine [cytosol] | several | - | SLC15A2 or SLC15A1 | -
Transport of AspMetAsp, Extracellular | H+ [extracellular] + Aspartyl-Methionyl-Aspartate [extracellular] <-> H+ [cytosol] + Aspartyl-Methionyl-Aspartate [cytosol] | several | - | SLC15A2 or SLC15A1 | -
Transport of AspProLys, Extracellular | H+ [extracellular] + Aspartyl-Prolyl-Lysine [extracellular] <-> H+ [cytosol] + Aspartyl-Prolyl-Lysine [cytosol] | several | - | SLC15A2 or SLC15A1 | -
Transport of AspValAsn, Extracellular | H+ [extracellular] + Aspartyl-Valyl-Asparagine [extracellular] <-> H+ [cytosol] + Aspartyl-Valyl-Asparagine [cytosol] | several | - | SLC15A2 or SLC15A1 | -
Transport of CysAsnMet, Extracellular | H+ [extracellular] + Cystyl-Asparaginyl-Methionine [extracellular] <-> H+ [cytosol] + Cystyl-Asparaginyl-Methionine [cytosol] | several | - | SLC15A2 or SLC15A1 | -
Transport of CysAspPhe, Extracellular | H+ [extracellular] + Cystyl-Aspartyl-Phenylalanine [extracellular] <-> H+ [cytosol] + Cystyl-Aspartyl-Phenylalanine [cytosol] | several | - | SLC15A2 or SLC15A1 | -
Transport of CysCys, Extracellular | H+ [extracellular] + Cystyl-Cysteine [extracellular] <-> H+ [cytosol] + Cystyl-Cysteine [cytosol] | several | - | SLC15A2 or SLC15A1 | -
Transport of CysGlnMet, Extracellular | H+ [extracellular] + Cystyl-Glutaminyl-Methionine [extracellular] <-> H+ [cytosol] + Cystyl-Glutaminyl-Methionine [cytosol] | several | - | SLC15A2 or SLC15A1 | -
Transport of CysGluHis, Extracellular | H+ [extracellular] + Cystyl-Glutamyl-Histidine [extracellular] <-> H+ [cytosol] + Cystyl-Glutamyl-Histidine [cytosol] | several | - | SLC15A2 or SLC15A1 | -
Transport of CysGluTrp, Extracellular | H+ [extracellular] + Cystyl-Glutamyl-Tryptophan [extracellular] <-> H+ [cytosol] + Cystyl-Glutamyl-Tryptophan [cytosol] | several | - | SLC15A2 or SLC15A1 | -
Transport of CysLeuThr, Extracellular | H+ [extracellular] + Cystyl-Leucyl-Threonine [extracellular] <-> H+ [cytosol] + Cystyl-Leucyl-Threonine [cytosol] | several | - | SLC15A2 or SLC15A1 | -
Transport of CysSerMet, Extracellular | H+ [extracellular] + Cystyl-Seryl-Methionine [extracellular] <-> H+ [cytosol] + Cystyl-Seryl-Methionine [cytosol] | several | - | SLC15A2 or SLC15A1 | -
Transport of CystyrAsn, Extracellular | H+ [extracellular] + Cystyl-Tyrosyl-Asparagine [extracellular] <-> H+ [cytosol] + Cystyl-Tyrosyl-Asparagine [cytosol] | several | - | SLC15A2 or SLC15A1 | -
Transport of GlnAsnGln, Extracellular | H+ [extracellular] + Glutaminyl-Asparaginyl-Glutamine [extracellular] <-> H+ [cytosol] + Glutaminyl-Asparaginyl-Glutamine [cytosol] | several | - | SLC15A2 or SLC15A1 | -
Transport of GlnHisHis, Extracellular | H+ [extracellular] + Glutaminyl-Histidyl-Histidine [extracellular] <-> H+ [cytosol] + Glutaminyl-Histidyl-Histidine [cytosol] | several | - | SLC15A2 or SLC15A1 | -
Transport of GlnHisLys, Extracellular | H+ [extracellular] + Glutaminyl-Histidyl-Lysine [extracellular] <-> H+ [cytosol] + Glutaminyl-Histidyl-Lysine [cytosol] | several | - | SLC15A2 or SLC15A1 | -
Transport of GlnLysLys, Extracellular | H+ [extracellular] + Glutaminyl-Lysyl-Lysine [extracellular] <-> H+ [cytosol] + Glutaminyl-Lysyl-Lysine [cytosol] | several | - | SLC15A2 or SLC15A1 | -
Transport of GlnLysTrp, Extracellular | H+ [extracellular] + Glutaminyl-Lysyl-Tryptophan [extracellular] <-> H+ [cytosol] + Glutaminyl-Lysyl-Tryptophan [cytosol] | several | - | SLC15A2 or SLC15A1 | -
Transport of GlnProGlu, Extracellular | H+ [extracellular] + Glutaminyl-Prolyl-Glutamate [extracellular] <-> H+ [cytosol] + Glutaminyl-Prolyl-Glutamate [cytosol] | several | - | SLC15A2 or SLC15A1 | -
Transport of GlnTrpGlu, Extracellular | H+ [extracellular] + Glutaminyl-Tryptophanyl-Glutamate [extracellular] <-> H+ [cytosol] + Glutaminyl-Tryptophanyl-Glutamate [cytosol] | several | - | SLC15A2 or SLC15A1 | -
Transport of GlntyrLeu, Extracellular | H+ [extracellular] + Glutaminyl-Tyrosyl-Leucine [extracellular] <-> H+ [cytosol] + Glutaminyl-Tyrosyl-Leucine [cytosol] | several | - | SLC15A2 or SLC15A1 | -
Transport of GluArgLeu, Extracellular | H+ [extracellular] + Glutaminyl-Arginyl-Leucine [extracellular] <-> H+ [cytosol] + Glutaminyl-Arginyl-Leucine [cytosol] | several | - | SLC15A2 or SLC15A1 | -
Transport of GluAsnLeu, Extracellular | H+ [extracellular] + Glutaminyl-Asparaginyl-Leucine [extracellular] <-> H+ [cytosol] + Glutaminyl-Asparaginyl-Leucine [cytosol] | several | - | SLC15A2 or SLC15A1 | -
Transport of GluGlu, Extracellular | H+ [extracellular] + Glutamyl-Glutamate [extracellular] <-> H+ [cytosol] + Glutamyl-Glutamate [cytosol] | several | - | SLC15A2 or SLC15A1 | -
Transport of GluIleLys, Extracellular | H+ [extracellular] + Glutamyl-Isoleucyl-Lysine [extracellular] <-> H+ [cytosol] + Glutamyl-Isoleucyl-Lysine [cytosol] | several | - | SLC15A2 or SLC15A1 | -
Transport of GluLeu, Extracellular | H+ [extracellular] + Glutamyl-Leucine [extracellular] <-> H+ [cytosol] + Glutamyl-Leucine [cytosol] | several | - | SLC15A2 or SLC15A1 | -
Transport of GluMet, Extracellular | H+ [extracellular] + Glutamyl-Methionine [extracellular] <-> H+ [cytosol] + Glutamyl-Methionine [cytosol] | several | - | SLC15A2 or SLC15A1 | -
Transport of GluMetHis, Extracellular | H+ [extracellular] + Glutamyl-Methioninyl-Histidine [extracellular] <-> H+ [cytosol] + Glutamyl-Methioninyl-Histidine [cytosol] | several | - | SLC15A2 or SLC15A1 | -
Transport of GluThr, Extracellular | H+ [extracellular] + Glutamyl-Threonine [extracellular] <-> H+ [cytosol] + Glutamyl-Threonine [cytosol] | several | - | SLC15A2 or SLC15A1 | -
Transport of GluThrLys, Extracellular | H+ [extracellular] + Glutamyl-Threonyl-Lysine [extracellular] <-> H+ [cytosol] + Glutamyl-Threonyl-Lysine [cytosol] | several | - | SLC15A2 or SLC15A1 | -
Transport of GluTrpAla, Extracellular | H+ [extracellular] + Glutamyl-Tryptophanyl-Alanine [extracellular] <-> H+ [cytosol] + Glutamyl-Tryptophanyl-Alanine [cytosol] | several | - | SLC15A2 or SLC15A1 | -
Transport of GlyHisAsn, Extracellular | H+ [extracellular] + Glycyl-Histidyl-Asparagine [extracellular] <-> H+ [cytosol] + Glycyl-Histidyl-Asparagine [cytosol] | several | - | SLC15A2 or SLC15A1 | -
Transport of GlyHisLys, Extracellular | H+ [extracellular] + Glycyl-Histidyl-Lysine [extracellular] <-> H+ [cytosol] + Glycyl-Histidyl-Lysine [cytosol] | several | - | SLC15A2 or SLC15A1 | -
Transport of GlyLysCys, Extracellular | H+ [extracellular] + Glycyl-Lysyl-Cysteine [extracellular] <-> H+ [cytosol] + Glycyl-Lysyl-Cysteine [cytosol] | several | - | SLC15A2 or SLC15A1 | -
Transport of GlyLysPhe, Extracellular | H+ [extracellular] + Glycyl-Lysyl-Phenylalanine [extracellular] <-> H+ [cytosol] + Glycyl-Lysyl-Phenylalanine [cytosol] | several | - | SLC15A2 or SLC15A1 | -
Transport of GlytyrLys, Extracellular | H+ [extracellular] + Glycyl-Tyrosyl-Lysine [extracellular] <-> H+ [cytosol] + Glycyl-Tyrosyl-Lysine [cytosol] | several | - | SLC15A2 or SLC15A1 | -
Transport of GlyValHis, Extracellular | H+ [extracellular] + Glycyl-Valyl-Histidine [extracellular] <-> H+ [cytosol] + Glycyl-Valyl-Histidine [cytosol] | several | - | SLC15A2 or SLC15A1 | -
Transport of HisArgCys, Extracellular | H+ [extracellular] + Histidyl-Arginyl-Cysteine [extracellular] <-> H+ [cytosol] + Histidyl-Arginyl-Cysteine [cytosol] | several | - | SLC15A2 or SLC15A1 | -
Transport of HisArgSer, Extracellular | H+ [extracellular] + Histidyl-Arginyl-Serine [extracellular] <-> H+ [cytosol] + Histidyl-Arginyl-Serine [cytosol] | several | - | SLC15A2 or SLC15A1 | -